L-phenylalanine biosynthesis in Mycobacterium adipatum

Class: Amino-acid biosynthesis. Proteins placed by automatic annotation (unreviewed entries).

Sub-pathway: phenylpyruvate from prephenate
Step 1 of 1: prephenate dehydratase (EC 4.2.1.51). Genes: pheA (A7U43_04680, A0A172UHR7)
  prephenate + H(+) = 3-phenylpyruvate + CO2 + H2O [RHEA:21648]
